N-acetylneuraminate degradation in Gallibacterium salpingitidis

Class: Amino-sugar metabolism. Proteins placed by automatic annotation (unreviewed entries).

Sub-pathway: D-fructose 6-phosphate from N-acetylneuraminate
Step 1 of 5: N-acetylneuraminate lyase (EC 4.1.3.3). Genes: nanA (QS62_02610, A0A1A7Q6B3)
  aceneuramate = aldehydo-N-acetyl-D-mannosamine + pyruvate [RHEA:23296]
Step 2 of 5: N-acylmannosamine kinase (EC 2.7.1.60). Genes: nanK (QS62_02595, A0A1A7Q0V4)
  an N-acyl-D-mannosamine + ATP = an N-acyl-D-mannosamine 6-phosphate + ADP + H(+) [RHEA:23832]
Step 3 of 5: N-acylglucosamine-6-phosphate 2-epimerase (EC 5.1.3.9). Genes: nanE (QS62_02590, A0A1A7Q0K5)
  an N-acyl-D-glucosamine 6-phosphate = an N-acyl-D-mannosamine 6-phosphate [RHEA:23932]
Step 5 of 5: glucosamine-6-phosphate deaminase (EC 3.5.99.6). Genes: nagB (QS62_04435, A0A1A7QC23)
  alpha-D-glucosamine 6-phosphate + H2O = beta-D-fructose 6-phosphate + NH4(+) [RHEA:12172]
